Organism: Alloalcanivorax dieselolei B5, genome GCF_000300005.1 (Gammaproteobacteria); 2 of 2 orthologous groups of one pathway present.

- AceA, Isocitrate lyase (COG2224; EC 4.1.3.1): B5T_RS16720 (WP_014995711.1, 533 aa)
  D-threo-isocitrate = glyoxylate + succinate
- AceB, Malate synthase (COG2225; EC 2.3.3.9): B5T_RS09625 (WP_014994306.1, 724 aa)
  glyoxylate + acetyl-CoA + H2O = (S)-malate + CoA + H(+)

Pathway or system: TCA cycle, glyoxylate bypass.
